Histidine metabolism in Halodesulfovibrio aestuarii DSM 10141
Subsystem of EMBL GEMs Halodesulfovibrio aestuarii DSM 10141, a genome-scale metabolic model of Halodesulfovibrio aestuarii DSM 10141. It holds 9 reactions and 11 genes.
The model file names no subsystems; reactions are grouped by the subsystem or pathway that their identifiers have in BiGG, VMH, KEGG or MetaCyc, so a group may be only a fragment of its pathway.

1. Histidinol-phosphatase, EC 3.1.3.15
   H2O + L-Histidinol phosphate => L-Histidinol + Phosphate  (cytosol)
   Genes: WP_019999428.1 or WP_019999442.1 or WP_020000264.1 or WP_020001724.1

2. Histidinol dehydrogenase, EC 1.1.1.23
   H2O + L-Histidinol + 2 Nicotinamide adenine dinucleotide => 3 H+ + L-Histidine + 2 Nicotinamide adenine dinucleotide - reduced  (cytosol)
   Genes: WP_019999735.1

3. Phosphoribosylpyrophosphate synthetase, EC 2.7.6.1
   ATP + Alpha-D-Ribose 5-phosphate <=> AMP + H+ + 5-Phospho-alpha-D-ribose 1-diphosphate  (cytosol)
   Genes: WP_020001740.1

4. ATP phosphoribosyltransferase, EC 2.4.2.17
   ATP + 5-Phospho-alpha-D-ribose 1-diphosphate => Diphosphate + 1-(5-Phosphoribosyl)-ATP  (cytosol)
   Genes: WP_027361903.1

5. Phosphoribosyl-ATP pyrophosphatase, EC 3.6.1.31
   H2O + 1-(5-Phosphoribosyl)-ATP => H+ + Diphosphate + 1-(5-Phosphoribosyl)-AMP  (cytosol)
   Genes: WP_019999551.1

6. Phosphoribosyl-AMP cyclohydrolase, EC 3.5.4.19
   H2O + 1-(5-Phosphoribosyl)-AMP => 1-(5-Phosphoribosyl)-5-[(5-phosphoribosylamino)methylideneamino]imidazole-4-carboxamide  (cytosol)
   Genes: WP_019999551.1

7. 1-(5-phosphoribosyl)-5-[(5-phosphoribosylamino)methylideneamino)imidazole-4-carboxamide isomerase, EC 5.3.1.16
   1-(5-Phosphoribosyl)-5-[(5-phosphoribosylamino)methylideneamino]imidazole-4-carboxamide <=> 5-[(5-phospho-1-deoxyribulos-1-ylamino)methylideneamino]-1-(5-phosphoribosyl)imidazole-4-carboxamide  (cytosol)
   Genes: WP_027362111.1

8. Imidazole-glycerol-3-phosphate synthase, EC 4.1.3.-
   L-Glutamine + 5-[(5-phospho-1-deoxyribulos-1-ylamino)methylideneamino]-1-(5-phosphoribosyl)imidazole-4-carboxamide => 5-Amino-1-(5-Phospho-D-ribosyl)imidazole-4-carboxamide + D-erythro-1-(Imidazol-4-yl)glycerol 3-phosphate + L-Glutamate + H+  (cytosol)
   Genes: WP_020000960.1 or WP_020000961.1 or (WP_020000960.1 and WP_020000961.1)

9. Imidazoleglycerol-phosphate dehydratase, EC 4.2.1.19
   D-erythro-1-(Imidazol-4-yl)glycerol 3-phosphate => H2O + 3-(Imidazol-4-yl)-2-oxopropyl phosphate  (cytosol)
   Genes: WP_019999442.1